Protein lipoylation via endogenous pathway in Pseudomonas laurylsulfativorans

Class: Protein modification. Proteins placed by automatic annotation (unreviewed entries).

Sub-pathway: protein N(6)-(lipoyl)lysine from octanoyl-[acyl-carrier-protein]
Step 1 of 2: lipoyl(octanoyl) transferase (EC 2.3.1.181). Genes: lipB (B0D71_21200, A0A2S3VKG0)
  octanoyl-[ACP] + L-lysyl-[protein] = N(6)-octanoyl-L-lysyl-[protein] + holo-[ACP] + H(+) [RHEA:17665]
Step 2 of 2: lipoyl synthase (EC 2.8.1.8). Genes: lipA (B0D71_21195, A0A2S3VKN1), lipA (B0D71_15170, A0A2S3VNN2)
  [[Fe-S] cluster scaffold protein carrying a second [4Fe-4S](2+) cluster] + N(6)-octanoyl-L-lysyl-[protein] + 2 oxidized [2Fe-2S]-[ferredoxin] + 2 S-adenosyl-L-methionine + 4 H(+) = [[Fe-S] cluster scaffold protein] + N(6)-[(R)-dihydrolipoyl]-L-lysyl-[protein] + 4 Fe(3+) + 2 hydrogen sulfide + 2 5'-deoxyadenosine + 2 L-methionine + 2 reduced [2Fe-2S]-[ferredoxin] [RHEA:16585]
